Phytic acid biosynthesis

Organism: Salvia hispanica
Source: Plant Reactome R-SHI-9640027; GO: myo-inositol hexakisphosphate biosynthetic process (GO:0010264)

Inferred computationally, by protein orthology, from the curated rice pathway; names of forms and residue numbers follow that pathway's proteins.

Part of: Secondary metabolism
Sub-pathways:
- Phytic acid biosynthesis (lipid-independent)

Participating genes (sub-pathways included) (7): g21646, g24727, g25753, g26400, g30389, g41635, g46660